L-valine biosynthesis in Setaria viridis

Class: Amino-acid biosynthesis. Proteins placed by automatic annotation (unreviewed entries).

Sub-pathway: L-valine from pyruvate
Step 1 of 4: acetolactate synthase (EC 2.2.1.6). Genes: ALS (T1WEM6), SEVIR_1G172400v2 (A0A4U6WBD7)
  2 pyruvate + H(+) = (2S)-2-acetolactate + CO2 [RHEA:25249]
Step 2 of 4: ketol-acid reductoisomerase (NADP(+)) (EC 1.1.1.86); ketol-acid reductoisomerase [NAD(P)(+)] (EC 1.1.1.383). Genes: SEVIR_5G254600v2 (A0A4U6UWS7), SEVIR_3G140400v2 (A0A4V6D9I5)
  (2R)-2,3-dihydroxy-3-methylbutanoate + NADP(+) = (2S)-2-acetolactate + NADPH + H(+) [RHEA:22068]
  (2R,3R)-2,3-dihydroxy-3-methylpentanoate + NADP(+) = (S)-2-ethyl-2-hydroxy-3-oxobutanoate + NADPH + H(+) [RHEA:13493]
Step 3 of 4: dihydroxy-acid dehydratase (EC 4.2.1.9). Genes: SEVIR_6G254800v2 (A0A4U6U7X3)
  (2R)-2,3-dihydroxy-3-methylbutanoate = 3-methyl-2-oxobutanoate + H2O [RHEA:24809]
  (2R,3R)-2,3-dihydroxy-3-methylpentanoate = (S)-3-methyl-2-oxopentanoate + H2O [RHEA:27694]

Not placed at a step:
Other members. Genes: SEVIR_8G076500v2 (A0A4U6TGG4), SEVIR_1G231300v2 (A0A4U6WBT7)
